# Chromatin organisation > DNA methylation > RNA-independent DNA methylation > ASI1-AIPP1-EDM2 chromatin silencing regulator complex > component EDM2

Organism: Solanum lycopersicum
Source: MapMan bin assignment (PLAZA 5.0)

Genes assigned to this bin (2):
- LOC101249403 (protein ENHANCED DOWNY MILDEW 2)
- Solyc10g051140.3

Identifier: 12.5.2.5.3
Parent bin: Chromatin organisation > DNA methylation > RNA-independent DNA methylation > ASI1-AIPP1-EDM2 chromatin silencing regulator complex
